Glutathione biosynthesis in Paraphoma chrysanthemicola

Class: Sulfur metabolism. Proteins placed by automatic annotation (unreviewed entries).

Sub-pathway: glutathione from L-cysteine and L-glutamate
Step 1 of 2: glutamate--cysteine ligase (EC 6.3.2.2). Genes: FB567DRAFT_516841 (A0A8K0RGK3)
  L-cysteine + L-glutamate + ATP = gamma-L-glutamyl-L-cysteine + ADP + phosphate + H(+) [RHEA:13285]
Step 2 of 2: glutathione synthase (EC 6.3.2.3). Genes: FB567DRAFT_344165 (A0A8K0R4C3)
  gamma-L-glutamyl-L-cysteine + glycine + ATP = glutathione + ADP + phosphate + H(+) [RHEA:13557]

Not placed at a step:
Other members. Genes: FB567DRAFT_576639 (A0A8K0W2M9)
